Pyrimidine metabolism - Veillonella rogosae
KEGG pathway vrg00240
Organism: Veillonella rogosae (Prokaryotes > Bacteria > other Bacillota > Veillonella)
The steps and any description are KEGG's general ones. This genome's genes are matched to them by orthology.
Class: Metabolism > Nucleotide metabolism

[Pyrimidine deoxyribonucleotide biosynthesis, UDP => dTTP (module M00938, complete in this genome)]
1) UDP => dUDP. dUDP + Thioredoxin disulfide + H2O <=> Thioredoxin + UDP (R02018, EC 1.17.4.1). Catalysed by ribonucleoside-diphosphate reductase alpha chain: OKW85_08575; ribonucleoside-diphosphate reductase beta chain: OKW85_08580.
2) dUDP <=> dUTP. ATP + dUDP <=> ADP + dUTP (R02331, EC 2.7.4.6). Catalysed by nucleoside-diphosphate kinase: ndk (OKW85_04955).
3) dUTP => dUMP. dUTP + H2O <=> dUMP + Diphosphate (R02100, EC 3.6.1.23). Catalysed by dUTP diphosphatase: dut (OKW85_05640).
4) dUMP => dTMP. dUMP + 5,10-Methylenetetrahydrofolate <=> Dihydrofolate + dTMP (R02101, EC 2.1.1.45). Catalysed by thymidylate synthase: OKW85_07255.
5) dTMP => dTDP. ATP + dTMP <=> ADP + dTDP (R02094, EC 2.7.4.9). Catalysed by dTMP kinase: OKW85_06425.
6) dTDP <=> dTTP. ATP + dTDP <=> ADP + dTTP (R02093, EC 2.7.4.6). Catalysed by nucleoside-diphosphate kinase: ndk.

[Pyrimidine ribonucleotide biosynthesis, UMP => UDP/UTP,CDP/CTP (module M00052, complete in this genome)]
1) UMP <=> UDP. ATP + UMP <=> ADP + UDP (R00158, EC 2.7.4.22). Catalysed by uridylate kinase: pyrH (OKW85_05170).
2) UDP <=> UTP. ATP + UDP <=> ADP + UTP (R00156, EC 2.7.4.6). Catalysed by nucleoside-diphosphate kinase: ndk.
3) UTP => CTP. ATP + UTP + Ammonia <=> ADP + Orthophosphate + CTP (R00571, EC 6.3.4.2). Catalysed by CTP synthase: OKW85_08320. Alternatively: ATP + UTP + L-Glutamine + H2O <=> ADP + Orthophosphate + CTP + L-Glutamate (R00573, EC 6.3.4.2). Catalysed by CTP synthase: OKW85_08320.
4) CTP <=> CDP. ATP + CDP <=> ADP + CTP (R00570, EC 2.7.4.6). Catalysed by nucleoside-diphosphate kinase: ndk.

[Deoxyribonucleotide biosynthesis, ADP/GDP/CDP/UDP => dATP/dGTP/dCTP/dUTP (module M00053, complete in this genome)]
1) ADP => dADP. dADP + Thioredoxin disulfide + H2O <=> Thioredoxin + ADP (R02017, EC 1.17.4.1). Catalysed by ribonucleoside-diphosphate reductase alpha chain: OKW85_08575; ribonucleoside-diphosphate reductase beta chain: OKW85_08580.
2) dADP => dATP. ATP + dADP <=> ADP + dATP (R01137, EC 2.7.4.6). Catalysed by nucleoside-diphosphate kinase: ndk.
3) New starting compound: GDP => dGDP. dGDP + Thioredoxin disulfide + H2O <=> GDP + Thioredoxin (R02019, EC 1.17.4.1). Catalysed by ribonucleoside-diphosphate reductase alpha chain: OKW85_08575; ribonucleoside-diphosphate reductase beta chain: OKW85_08580.
4) dGDP => dGTP. ATP + dGDP <=> ADP + dGTP (R01857, EC 2.7.4.6). Catalysed by nucleoside-diphosphate kinase: ndk.
5) New starting compound: CDP => dCDP. dCDP + Thioredoxin disulfide + H2O <=> Thioredoxin + CDP (R02024, EC 1.17.4.1). Catalysed by ribonucleoside-diphosphate reductase alpha chain: OKW85_08575; ribonucleoside-diphosphate reductase beta chain: OKW85_08580.
6) dCDP <=> dCTP. ATP + dCDP <=> ADP + dCTP (R02326, EC 2.7.4.6). Catalysed by nucleoside-diphosphate kinase: ndk.
7) New starting compound: UDP => dUDP. Reaction R02018 (OKW85_08575, OKW85_08580), as in step 1 of module M00938.
8) dUDP <=> dUTP. Reaction R02331 (ndk), as in step 2 of module M00938.

[De novo pyrimidine biosynthesis, glutamine (+ PRPP) => UMP (module M00051, partly present)]
1) L-Glutamine => Carbamoyl phosphate. Reaction R00575. No gene is listed for this step.
2) Carbamoyl phosphate => N-Carbamoyl-L-aspartate. Carbamoyl phosphate + L-Aspartate <=> Orthophosphate + N-Carbamoyl-L-aspartate (R01397, EC 2.1.3.2). Catalysed by aspartate carbamoyltransferase catalytic subunit: OKW85_06675.
3) N-Carbamoyl-L-aspartate <=> (S)-Dihydroorotate. (S)-Dihydroorotate + H2O <=> N-Carbamoyl-L-aspartate (R01993, EC 3.5.2.3). Catalysed by dihydroorotase: OKW85_06670.
4) (S)-Dihydroorotate <=> Orotate. (S)-Dihydroorotate + NAD+ <=> Orotate + H+ + NADH (R01869, EC 1.3.1.14). Catalysed by dihydroorotate dehydrogenase electron transfer subunit: OKW85_06665; dihydroorotate dehydrogenase (NAD+) catalytic subunit: OKW85_06660.
5) Orotate + 5-Phospho-alpha-D-ribose 1-diphosphate <=> Orotidine 5'-phosphate. Orotidine 5'-phosphate + Diphosphate <=> Orotate + 5-Phospho-alpha-D-ribose 1-diphosphate (R01870, EC 2.4.2.10). Catalysed by orotate phosphoribosyltransferase: pyrE (OKW85_02125).
6) Orotidine 5'-phosphate => UMP. Orotidine 5'-phosphate <=> UMP + CO2 (R00965, EC 4.1.1.23). Catalysed by orotidine-5'-phosphate decarboxylase: pyrF (OKW85_02130).

[Pyrimidine degradation, uracil => beta-alanine, thymine => 3-aminoisobutanoate (module M00046, partly present)]
1) Uracil <=> 5,6-Dihydrouracil. Reaction R00978 or R00977. No gene is listed for this step.
2) 5,6-Dihydrouracil <=> 3-Ureidopropionate. 5,6-Dihydrouracil + H2O <=> 3-Ureidopropionate (R02269, EC 3.5.2.2). Catalysed by dihydropyrimidinase: hydA (OKW85_02980).
3) 3-Ureidopropionate => beta-Alanine. 3-Ureidopropionate + H2O <=> beta-Alanine + CO2 + Ammonia (R00905, EC 3.5.1.6). Catalysed by beta-ureidopropionase / N-carbamoyl-L-amino-acid hydrolase: OKW85_00855.
4) New starting compound: Thymine <=> (R)-5,6-Dihydrothymine. Reaction R01415 or R11026. No gene is listed for this step.
5) (R)-5,6-Dihydrothymine <=> (R)-3-Ureidoisobutyrate. (R)-5,6-Dihydrothymine + H2O <=> (R)-3-Ureidoisobutyrate (R03055, EC 3.5.2.2). Catalysed by dihydropyrimidinase: hydA.
6) (R)-3-Ureidoisobutyrate => (R)-3-Amino-2-methylpropanoate. (R)-3-Ureidoisobutyrate + H2O <=> (R)-3-Amino-2-methylpropanoate + CO2 + Ammonia (R04666, EC 3.5.1.6). Catalysed by beta-ureidopropionase / N-carbamoyl-L-amino-acid hydrolase: OKW85_00855.

[Further reactions]
3-Oxopropanoate => 3-Hydroxypropanoate. 3-Hydroxypropanoate + NADP+ <=> 3-Oxopropanoate + NADPH + H+ (R09289, EC 1.1.1.-). Catalysed by 3-hydroxy acid dehydrogenase / malonic semialdehyde reductase: OKW85_00360.
Uracil => UMP. UMP + Diphosphate <=> Uracil + 5-Phospho-alpha-D-ribose 1-diphosphate (R00966, EC 2.4.2.9). Catalysed by uracil phosphoribosyltransferase: upp (OKW85_03990); pyrimidine operon attenuation protein / uracil phosphoribosyltransferase: pyrR (OKW85_03150).
UMP => Uridine. UMP + H2O <=> Uridine + Orthophosphate (R00963, EC 3.1.3.5). Catalysed by 5'/3'-nucleotidase: surE (OKW85_04215).
Uridine <=> Uracil. Uridine + Orthophosphate <=> Uracil + alpha-D-Ribose 1-phosphate (R01876, EC 2.4.2.2). Catalysed by pyrimidine-nucleoside phosphorylase: OKW85_02145.
dUMP => dUDP. ATP + dUMP <=> ADP + dUDP (R02098, EC 2.7.4.9). Catalysed by dTMP kinase: OKW85_06425.
dUMP => Deoxyuridine. dUMP + H2O <=> Deoxyuridine + Orthophosphate (R02102, EC 3.1.3.5, 3.1.3.89). Catalysed by 5'/3'-nucleotidase: surE; 5'-deoxynucleotidase: yfbR (OKW85_01500).
Deoxyuridine <=> Uracil. Deoxyuridine + Orthophosphate <=> Uracil + 2-Deoxy-D-ribose 1-phosphate (R02484, EC 2.4.2.2). Catalysed by pyrimidine-nucleoside phosphorylase: OKW85_02145.
dTMP => Thymidine. dTMP + H2O <=> Thymidine + Orthophosphate (R01569, EC 3.1.3.5, 3.1.3.89). Catalysed by 5'/3'-nucleotidase: surE; 5'-deoxynucleotidase: yfbR.
Thymidine <=> Thymine + 2-Deoxy-D-ribose 1-phosphate. Thymidine + Orthophosphate <=> Thymine + 2-Deoxy-D-ribose 1-phosphate (R01570, EC 2.4.2.2). Catalysed by pyrimidine-nucleoside phosphorylase: OKW85_02145.
dTTP => dTMP. dTTP + H2O <=> dTMP + Diphosphate (R11323, EC 3.6.1.9, 3.6.1.-). Catalysed by nucleoside triphosphate diphosphatase: mazG (OKW85_02480); nucleoside triphosphate pyrophosphatase: OKW85_03180.
UTP => UMP. UTP + H2O <=> UMP + Diphosphate (R00662, EC 3.6.1.9, 3.6.1.-). Catalysed by nucleoside triphosphate diphosphatase: mazG; nucleoside triphosphate pyrophosphatase: OKW85_03180.
UTP => dUTP. UTP + Formate <=> dUTP + CO2 + H2O (R11635, EC 1.1.98.6). Catalysed by ribonucleoside-triphosphate reductase (formate): nrdD (OKW85_06045).
CTP => CMP. CTP + H2O <=> CMP + Diphosphate (R00515, EC 3.6.1.9, 3.6.1.-). Catalysed by nucleoside triphosphate diphosphatase: mazG; nucleoside triphosphate pyrophosphatase: OKW85_03180.
Cytosine <=> Cytidine. Cytidine + Orthophosphate <=> Cytosine + alpha-D-Ribose 1-phosphate (R02296, EC 2.4.2.2). Catalysed by pyrimidine-nucleoside phosphorylase: OKW85_02145.
CMP => Cytidine. CMP + H2O <=> Cytidine + Orthophosphate (R00511, EC 3.1.3.5). Catalysed by 5'/3'-nucleotidase: surE.
CMP <=> CDP. ATP + CMP <=> ADP + CDP (R00512, EC 2.7.4.25). Catalysed by CMP/dCMP kinase: cmk (OKW85_05315).
dCMP => dUMP. dCMP + H2O <=> dUMP + Ammonia (R01663, EC 3.5.4.12). Catalysed by dCMP deaminase: OKW85_04635.
dCMP => Deoxycytidine. dCMP + H2O <=> Deoxycytidine + Orthophosphate (R01664, EC 3.1.3.5, 3.1.3.89). Catalysed by 5'/3'-nucleotidase: surE; 5'-deoxynucleotidase: yfbR.
dCMP <=> dCDP. ATP + dCMP <=> ADP + dCDP (R01665, EC 2.7.4.25). Catalysed by CMP/dCMP kinase: cmk.
2'-Deoxy-5-hydroxymethylcytidine-5'-diphosphate => 2'-Deoxy-5-hydroxymethylcytidine-5'-triphosphate. 2'-Deoxy-5-hydroxymethylcytidine-5'-diphosphate + ATP <=> 2'-Deoxy-5-hydroxymethylcytidine-5'-triphosphate + ADP (R00139, EC 2.7.4.6). Catalysed by nucleoside-diphosphate kinase: ndk.
Deoxycytidine => Deoxyuridine. Deoxycytidine + H2O <=> Deoxyuridine + Ammonia (R02485, EC 3.5.4.5). Catalysed by cytidine deaminase: OKW85_02150.
Cytidine => Uridine. Cytidine + H2O <=> Uridine + Ammonia (R01878, EC 3.5.4.5). Catalysed by cytidine deaminase: OKW85_02150.
CTP => dCTP. CTP + Formate <=> dCTP + CO2 + H2O (R11636, EC 1.1.98.6). Catalysed by ribonucleoside-triphosphate reductase (formate): nrdD.
3'-UMP => Uridine. 3'-UMP + H2O <=> Uridine + Orthophosphate (R01877, EC 3.1.3.6). Catalysed by 5'/3'-nucleotidase: surE.
3'-CMP => Cytidine. 3'-CMP + H2O <=> Cytidine + Orthophosphate (R02370, EC 3.1.3.6). Catalysed by 5'/3'-nucleotidase: surE.

[Compounds on the reference map, across all species]
UDP; DNA; RNA; CMP; CTP; L-Glutamine; UTP; Urea; beta-Alanine; UMP; Uracil; CDP; 5-Phospho-alpha-D-ribose 1-diphosphate; Carbamoyl phosphate; Thymine; Thymidine; 3-Oxopropanoate; dCMP; Orotate; Uridine; (S)-Dihydroorotate; dTDP; dTMP; dUMP; Cytosine; Malonate; 5,6-Dihydrouracil; N-Carbamoyl-L-aspartate; dCTP; dTTP; dUTP; Cytidine; Deoxyuridine; 2-Deoxy-D-ribose 1-phosphate; dCDP; Barbiturate; Deoxycytidine; 3',5'-Cyclic CMP; 3-Hydroxypropanoate; Orotidine 5'-phosphate; Pseudouridine 5'-phosphate; (R)-3-Amino-2-methylpropanoate; dUDP; 3'-UMP; Carbamate; Pseudouridine; Methylmalonate; 2',3'-Cyclic CMP; 2',3'-Cyclic UMP; 5-Methylcytosine; 3-Ureidopropionate; 5-Hydroxymethyldeoxycytidylate; 5-Methylbarbiturate; 3'-CMP; P1,P4-Bis(5'-uridyl) tetraphosphate; 2'-Deoxy-5-hydroxymethylcytidine-5'-diphosphate; 2'-Deoxy-5-hydroxymethylcytidine-5'-triphosphate; 3-Oxo-3-ureidopropanoate; (Z)-3-Ureidoacrylate peracid; (Z)-3-Peroxyaminoacrylate; Aminoacrylate; Ureidoacrylate; 3-Oxo-3-ureidoisobutyrate; (R)-5,6-Dihydrothymine; (R)-3-Ureidoisobutyrate; 3',5'-Cyclic UMP

[Modules complete in this genome]
Pyrimidine ribonucleotide biosynthesis, UMP => UDP/UTP,CDP/CTP (M00052)
Deoxyribonucleotide biosynthesis, ADP/GDP/CDP/UDP => dATP/dGTP/dCTP/dUTP (M00053)
Pyrimidine deoxyribonucleotide biosynthesis, UDP => dTTP (M00938)

[Related pathways]
Pentose phosphate pathway; Arginine biosynthesis; Alanine, aspartate and glutamate metabolism; Valine, leucine and isoleucine degradation; beta-Alanine metabolism
